A KEGG organism pathway
Organism: Bosea sp. PAMC 26642 (Prokaryotes > Bacteria > Alphaproteobacteria > Allobosea)
Derived from the reference map by orthology, which does not show that the pathway is active here.

[Reaction sequence 1 (genes listed for only part of it)]
(1) UDP-N-acetyl-alpha-D-glucosamine => UDP-3-O-(3-hydroxytetradecanoyl)-N-acetylglucosamine. (3R)-3-Hydroxytetradecanoyl-[acyl-carrier protein] + UDP-N-acetyl-alpha-D-glucosamine <=> Acyl-carrier protein + UDP-3-O-(3-hydroxytetradecanoyl)-N-acetylglucosamine (R04567, EC 2.3.1.129). Catalysed by UDP-N-acetylglucosamine acyltransferase: AXW83_07125.
(2) UDP-3-O-(3-hydroxytetradecanoyl)-N-acetylglucosamine => UDP-3-O-(3-hydroxytetradecanoyl)-D-glucosamine. UDP-3-O-(3-hydroxytetradecanoyl)-N-acetylglucosamine + H2O <=> UDP-3-O-(3-hydroxytetradecanoyl)-D-glucosamine + Acetate (R04587, EC 3.5.1.108). Catalysed by UDP-3-O-[3-hydroxymyristoyl] N-acetylglucosamine deacetylase: AXW83_10340.
(3) UDP-3-O-(3-hydroxytetradecanoyl)-D-glucosamine => UDP-2,3-bis(3-hydroxytetradecanoyl)glucosamine. UDP-3-O-(3-hydroxytetradecanoyl)-D-glucosamine + (3R)-3-Hydroxytetradecanoyl-[acyl-carrier protein] <=> UDP-2,3-bis(3-hydroxytetradecanoyl)glucosamine + Acyl-carrier protein (R04550, EC 2.3.1.191). Catalysed by UDP-3-O-[3-hydroxymyristoyl] glucosamine N-acyltransferase: AXW83_07115.
(4) UDP-2,3-bis(3-hydroxytetradecanoyl)glucosamine => Lipid X. UDP-2,3-bis(3-hydroxytetradecanoyl)glucosamine + H2O <=> UMP + Lipid X (R04549, EC 3.6.1.54). Catalysed by UDP-2,3-diacylglucosamine hydrolase: AXW83_07130.
(5) UDP-2,3-bis(3-hydroxytetradecanoyl)glucosamine + Lipid X => Lipid A disaccharide. UDP-2,3-bis(3-hydroxytetradecanoyl)glucosamine + Lipid X <=> UDP + Lipid A disaccharide (R04606, EC 2.4.1.182). Catalysed by lipid-A-disaccharide synthase: AXW83_07135.
(6) Lipid A disaccharide => 2,3,2'3'-Tetrakis(3-hydroxytetradecanoyl)-D-glucosaminyl-1,6-beta-D-glucosamine 1,4'-bisphosphate. ATP + Lipid A disaccharide <=> ADP + 2,3,2'3'-Tetrakis(3-hydroxytetradecanoyl)-D-glucosaminyl-1,6-beta-D-glucosamine 1,4'-bisphosphate (R04657, EC 2.7.1.130). Catalysed by tetraacyldisaccharide 4'-kinase: AXW83_00230.
(7) 2,3,2'3'-Tetrakis(3-hydroxytetradecanoyl)-D-glucosaminyl-1,6-beta-D-glucosamine 1,4'-bisphosphate => 3-Deoxy-D-manno-octulosonyl-lipid IV(A). 2,3,2'3'-Tetrakis(3-hydroxytetradecanoyl)-D-glucosaminyl-1,6-beta-D-glucosamine 1,4'-bisphosphate + CMP-3-deoxy-D-manno-octulosonate <=> 3-Deoxy-D-manno-octulosonyl-lipid IV(A) + CMP (R04658, EC 2.4.99.12). Catalysed by 3-deoxy-D-manno-octulosonic-acid transferase: AXW83_00235.
(8) 3-Deoxy-D-manno-octulosonyl-lipid IV(A) => KDO2-lipid IVA. 3-Deoxy-D-manno-octulosonyl-lipid IV(A) + CMP-3-deoxy-D-manno-octulosonate <=> KDO2-lipid IVA + CMP (R05074, EC 2.4.99.13). Catalysed by 3-deoxy-D-manno-octulosonic-acid transferase: AXW83_00235.
(9) KDO2-lipid IVA => Lauroyl-KDO2-lipid IV(A). Reaction R05146. No gene is listed for this step.
(10) Lauroyl-KDO2-lipid IV(A) => KDO2-lipid A. Reaction R05075. No gene is listed for this step.

[Further reactions]
* Lipid IVB => Deacyl-lipid IVB. Lipid IVB + H2O <=> Deacyl-lipid IVB + (R)-3-Hydroxymyristic acid (R12198, EC 3.1.1.-). Catalysed by lipid A 3-O-deacylase: AXW83_17710.
* 2,3,2'3'-Tetrakis(3-hydroxytetradecanoyl)-D-glucosaminyl-1,6-beta-D-glucosamine 1,4'-bisphosphate => Deacyl-lipid IVA. 2,3,2'3'-Tetrakis(3-hydroxytetradecanoyl)-D-glucosaminyl-1,6-beta-D-glucosamine 1,4'-bisphosphate + H2O <=> Deacyl-lipid IVA + (R)-3-Hydroxymyristic acid (R12199, EC 3.1.1.-). Catalysed by lipid A 3-O-deacylase: AXW83_17710.
* D-Arabinose 5-phosphate => 3-Deoxy-D-manno-octulosonate 8-phosphate. 3-Deoxy-D-manno-octulosonate 8-phosphate + Orthophosphate <=> Phosphoenolpyruvate + D-Arabinose 5-phosphate + H2O (R03254, EC 2.5.1.55). Catalysed by 2-dehydro-3-deoxyphosphooctonate aldolase (KDO 8-P synthase): AXW83_05935.
* 3-Deoxy-D-manno-octulosonate => CMP-3-deoxy-D-manno-octulosonate. CTP + 3-Deoxy-D-manno-octulosonate <=> Diphosphate + CMP-3-deoxy-D-manno-octulosonate (R03351, EC 2.7.7.38). Catalysed by 3-deoxy-manno-octulosonate cytidylyltransferase (CMP-KDO synthetase): AXW83_25940.
* D-Arabinose 5-phosphate <=> D-Ribulose 5-phosphate (R01530, EC 5.3.1.13). Catalysed by arabinose-5-phosphate isomerase: AXW83_16840.
* 3-Deoxy-D-manno-octulosonyl-lipid IV(A) + CMP-3-deoxy-D-manno-octulosonate <=> Di[3-deoxy-D-manno-octulosonyl]-lipid IV(A) + CMP (R06285, EC 2.4.99.13). Catalysed by 3-deoxy-D-manno-octulosonic-acid transferase: AXW83_00235.

The pathway described above: Lipopolysaccharide biosynthesis - Bosea sp. PAMC 26642
KEGG pathway bop00540
Class: Metabolism > Glycan biosynthesis and metabolism
